Hippo-Merlin signaling dysregulation
Pan troglodytes pathway, WikiPathways WP4541
This pathway was inferred from Homo sapiens pathway WP4541.gpml (WP4541_r128259) with a 100.0% conversion rate.
Classified as: Hippo signaling pathway; disease pathway; altered Hippo signaling pathway; signaling pathway

The Hippo-Merlin(NF2) signaling pathway can become dysregulated at many points as observed in malignant mesothelioma cells. Extracellular signals via cadherin, CD44, integrin or RTKs, as well as various signaling pathway components, can affect NF2 tumor suppression. Direct alteration of merlin and LATS1/2 can also result in underphosphorylated (activated) YAP1(YY1AP1)/TAZ transcriptional coactivators, leading to the induction of pro-oncogene expression.
This pathway was created based on figure 1 from Sekido et al. Phosphorylation sites were added based on information from PhosphoSitePlus, www.phosphosite.org.

Interactions:
- (FGFR2, KDR, INSR, FGFR3, IGF1R, KIT, FGFR1, EPHA2, EGFR, CSF1R, FGFR4, FLT1, FLT4, NGFR, MET, PDGFRA, PDGFRB, TEK, FLT3, NTRK1, NTRK2) -| NF2 {P at Ser518}
- NF2 {P at Ser518} -| PTK2
- NF2 {P at Ser518} -| LIN28B
- NF2 {P at Ser518} -> STK3:MST1 {P at Thr183}:SAV1 complex
- NF2 {P at Ser518} -> NF2 [nucleus] (dashed line)
- LIN28B -| ptr-mir-98 (MIR98)
- ptr-mir-98 (MIR98) -| (MYC, NRAS, HRAS, KRAS)
- STK3:MST1 {P at Thr183}:SAV1 complex -> LATS2 {P at Thr1041}:LATS1 {P at Thr1079} complex
- LATS2 {P at Thr1041}:LATS1 {P at Thr1079} complex -| YAP1 {P at Thr83, P at Tyr407, P at Ser127}:WWTR1 {P at Ser89} complex
- YAP1 {P at Thr83, P at Tyr407, P at Ser127}:WWTR1 {P at Ser89} complex -> YAP1:WWTR1 complex (dashed line)
- YAP1 {P at Thr83, P at Tyr407, P at Ser127}:WWTR1 {P at Ser89} complex binds (TEAD1, TEAD2, TEAD3, TEAD4) (inhibited by VGLL4 [nucleus])
- YAP1 {P at Thr83, P at Tyr407, P at Ser127}:WWTR1 {P at Ser89} complex drives transcription or translation of (CCND1, PLCB4, CCN2, FOXM1)
- NF2 [nucleus] -| DCAF1:CUL4A:DDB1:RBX1 complex
- DCAF1:CUL4A:DDB1:RBX1 complex -| LATS2:LATS1 {Ub} complex
- LATS2:LATS1 {Ub} complex -| YAP1 {P at Thr83, P at Tyr407, P at Ser127}:WWTR1 {P at Ser89} complex
- (ITGA1, ITGA2, ITGA3, ITGA4, ITGA5, ITGA6, ITGA7, ITGA8, ITGA9, ITGA10, ITGA11, ITGAD, ITGAE, ITGAL, ITGAM, ITGAV, ITGA2B, ITGAX, ITGB1, ITGB2, EFCAB13 (ITGB3), ITGB4, ITGB5, ITGB6, ITGB7, ITGB8) binds PTK2
- (CDH1, CDH10, CDH11, CDH12, CDH13, CDH15, CDH16, CDH17, CDH18, CDH19, CDH2, CDH20, CDH22, CDH24, CDH3, CDH4, CDH5, CDH6, CDH7, CDH8, CDH9) binds (CTNNB1, CTNNA1)
- (CTNNB1, CTNNA1) -> NF2 {P at Ser518}
- CD44 <-> NF2 {P at Ser518} (dashed line)
- NF2 RNA -> NF2 {P at Ser518} (inhibited by microRNA; dashed line)
- AMOT <-> NF2 {P at Ser518} (dashed line)
- (PRKACA, PRKACB, PRKACG, PRKAR1A, PRKAR2A, PRKAR2B, PRKAR1B, PAK5, PAK3, PAK6, PAK4, PAK1, PAK2) -| NF2 {P at Ser518}
- PPP1R14A -| PPP1R12A:PPP1CA:PPP1CB:PPP1CC complex
- PPP1R12A:PPP1CA:PPP1CB:PPP1CC complex -> NF2 {P at Ser518}
- CXCL10 -> LATS2 {P at Thr1041}:LATS1 {P at Thr1079} complex
- AJUBA -> LATS2 {P at Thr1041}:LATS1 {P at Thr1079} complex

Genes and proteins (120): CDH1, CDH10, CDH11, CDH12, CDH13, CDH15, CDH16, CDH17, CDH18, CDH19, CDH2, CDH20, CDH22, CDH24, CDH3, CDH4, CDH5, CDH6, CDH7, CDH8, CDH9, PRKACA, PRKACB, PRKACG, PRKAR1A, PRKAR2A, PRKAR2B, ITGA1, ITGA2, ITGA3, ITGA4, ITGA5, ITGA6, ITGA7, ITGA8, ITGA9, ITGA10, ITGA11, ITGAD, ITGAE, ITGAL, ITGAM, ITGAV, ITGA2B, ITGAX, ITGB1, ITGB2, ITGB3, ITGB4, ITGB5, ITGB6, ITGB7, ITGB8, PRKAR1B, LATS2, STK3, LATS1, NF2, MST1, TEAD1, YAP1, WWTR1, TEAD2, TEAD3, TEAD4, FGFR2, KDR, INSR, FGFR3, IGF1R, KIT, FGFR1, EPHA2, EGFR, CSF1R, FGFR4, FLT1, FLT4, NGFR, MET, PDGFRA, PDGFRB, TEK, FLT3, NTRK1, NTRK2, CXCL10, CD44, PAK5, SAV1, PAK3, PAK6, PPP1R14A, CTNNB1, CCND1, MYC, PTK2, PLCB4, AMOT, LIN28B, PAK4, CCN2, VGLL4, NRAS, HRAS, PPP1R12A, FOXM1, PAK1, AJUBA, PAK2, KRAS, CTNNA1, MIR98, PPP1CA, PPP1CB, PPP1CC, DCAF1, CUL4A, DDB1, RBX1

Diagram labels: Integrin; Cadherin; RTK; PKA; PAK; Degradation; Cytoplasmic retention; Nucleus; Pro-oncogenic genes
Notes on components:
- PAK5: PAK,PKAMerlin
- PAK3: PAK,PKAMerlin
- PAK6: PAK,PKAMerlin
- PAK4: PAK,PKAMerlin
- PAK1: PAK,PKAMerlin
- PAK2: PAK,PKAMerlin
References:
- Sekido Y (2018) Targeting the Hippo Pathway Is a New Potential Therapeutic Modality for Malignant Mesothelioma. Cancers (Basel). PMID 29565815